# Phytohormone action > signalling peptides > NCRP (non-cysteine-rich-peptide) category > IDL-peptide activity > IDA/IDL-precursor polypeptide

Organism: Setaria viridis
Source: MapMan bin assignment (PLAZA 5.0)

Genes assigned to this bin (2):
- Sevir.1G189900
- Sevir.7G102501

Identifier: 11.10.1.5.1
Parent bin: Phytohormone action > signalling peptides > NCRP (non-cysteine-rich-peptide) category > IDL-peptide activity
